Chromatin organisation > post-translational histone modification > histone deacetylation > HD1 histone deacetylase family > class-I histone deacetylase activities > histone deacetylase (HDA8)
Ceratophyllum demersum, MapMan bin assignment (PLAZA 5.0)

Identifier: 12.3.2.1.1.3
Parent bin: Chromatin organisation > post-translational histone modification > histone deacetylation > HD1 histone deacetylase family > class-I histone deacetylase activities

Genes assigned to this bin (4):
- CDE04G1221
- CDE06G0497
- CDE07G1823
- CDE08G1660
